Murein Biosynthesis in Mycobacterium parmense DSM 44553
Subsystem of EMBL GEMs Mycobacterium parmense DSM 44553, a genome-scale metabolic model of Mycobacterium parmense DSM 44553. It holds 9 reactions and 3 genes.
The model file names no subsystems; reactions are grouped by the subsystem or pathway that their identifiers have in BiGG, VMH, KEGG or MetaCyc, so a group may be only a fragment of its pathway.

1. Murein D,D-carboxypeptidase (murein5p3p) (periplasm) (MDDCP5pp), EC 3.4.16.4
   H2O + Two linked disacharide pentapeptide and tripeptide murein units (uncrosslinked, middle of chain) -> D-Alanine + Two linked disacharide tetrapeptide and tripeptide murein units (uncrosslinked, middle of chain)  (periplasm)
   Genes: WP_085267353.1

2. Murein L,D-carboxypeptidase (murein4p3p) (periplasm) (MLDCP2Bpp), EC 3.4.17.13
   H2O + Two linked disacharide tetrapeptide and tripeptide murein units (uncrosslinked, middle of chain) -> D-Alanine + Two linked disacharide tripeptide murein units (uncrosslinked, middle of chain)  (periplasm)

3. Murein polymerizing transglycosylase (MPTG)
   2 Undecaprenyl-diphospho-N-acetylmuramoyl-(N-acetylglucosamine)-L-ala-D-glu-meso-2,6-diaminopimeloyl-D-ala-D-ala [cytosol] -> 2 H+ [cytosol] + 2 Undecaprenyl diphosphate [cytosol] + Two linked disacharide pentapeptide murein units (uncrosslinked, middle of chain) [periplasm]
   Genes: WP_085270546.1

4. Murein crosslinking transpeptidase 1A:(A2pm->D-ala) (periplasm) (MCTP1App)
   Two linked disacharide pentapeptide murein units (uncrosslinked, middle of chain) -> D-Alanine + Two disacharide linked murein units, pentapeptide crosslinked tetrapeptide (A2pm->D-ala) (middle of chain)  (periplasm)
   Genes: WP_085270413.1

5. Murein D,D-carboxypeptidase (murein5px4p) (periplasm) (MDDCP1pp), EC 3.4.16.4
   H2O + Two disacharide linked murein units, pentapeptide crosslinked tetrapeptide (A2pm->D-ala) (middle of chain) -> D-Alanine + Two disacharide linked murein units, tetrapeptide corsslinked tetrapeptide (A2pm->D-ala) (middle of chain)  (periplasm)
   Genes: WP_085267353.1

6. Murein crosslinking transpeptidase 1B:(A2pm->A2pm) (periplasm) (MCTP1Bpp)
   Two linked disacharide pentapeptide murein units (uncrosslinked, middle of chain) -> D-Alanyl-D-alanine + Two disacharide linked murein units, pentapeptide corsslinked tripeptide (A2pm->A2pm) (middle of chain)  (periplasm)
   Genes: WP_085270413.1

7. Murein D,D-carboxypeptidase (murein5p5p) (periplasm) (MDDCP3pp), EC 3.4.16.4
   H2O + Two linked disacharide pentapeptide murein units (uncrosslinked, middle of chain) -> D-Alanine + Two linked disacharide pentapeptide and tetrapeptide murein units (uncrosslinked, middle of chain)  (periplasm)
   Genes: WP_085267353.1

8. Murein D,D-carboxypeptidase (murein5p4p) (periplasm) (MDDCP4pp), EC 3.4.16.4
   H2O + Two linked disacharide pentapeptide and tetrapeptide murein units (uncrosslinked, middle of chain) -> D-Alanine + Two linked disacharide tetrapeptide murein units (uncrosslinked, middle of chain)  (periplasm)
   Genes: WP_085267353.1

9. Murein L,D-carboxypeptidase (murein4p4p) (periplasm) (MLDCP1Bpp), EC 3.4.17.13
   H2O + Two linked disacharide tetrapeptide murein units (uncrosslinked, middle of chain) -> D-Alanine + Two linked disacharide tetrapeptide and tripeptide murein units (uncrosslinked, middle of chain)  (periplasm)

Genes: WP_085270413.1, WP_085267353.1, WP_085270546.1